Solute transport > carrier-mediated transport > APC superfamily > proton:urea symporter (DUR)
Solanum tuberosum, MapMan bin assignment (PLAZA 5.0)

Identifier: 24.2.3.7
Parent bin: Solute transport > carrier-mediated transport > APC superfamily

Genes assigned to this bin (2):
- LOC102589439 (urea-proton symporter DUR3-like)
- PGSC0003DMG402007615
